D-alanine biosynthesis in Actibacterium naphthalenivorans

Class: Amino-acid biosynthesis. Proteins placed by automatic annotation (unreviewed entries).

Sub-pathway: D-alanine from L-alanine
Step 1 of 1: alanine racemase (EC 5.1.1.1). Genes: GGR17_000141 (A0A840C5K7)
  L-alanine = D-alanine [RHEA:20249]
